Organism: Glycine soja

Inferred computationally, by protein orthology, from the curated rice pathway; names of forms and residue numbers follow that pathway's proteins.

Steps:

Reaction 1: GDP-mannose 4,6-dehydratase
Inputs: GDP-Man [cytosol]
Outputs: H2O [cytosol] + GDP-4-dehydro-6-deoxy-D-mannose [cytoplasm]
Enzyme or catalyst: GDP-mannose 4,6-dehydratase [Golgi membrane], GDP-mannose 4,6-dehydratase activity (EC 4.2.1.47)
Where:
  GDP-Man = GDP-alpha-D-mannose(2-)
  GDP-4-dehydro-6-deoxy-D-mannose = GDP-4-dehydro-6-deoxy-alpha-D-mannose
  GDP-mannose 4,6-dehydratase = any of Homologues of UDP-glucuronate 4-epimerase (LOC_OS09G32670.1), Homologues of GDP-mannose 4,6 dehydratase 2 (LOC_OS06G04620.1), Homologues of UDP-glucuronate 4-epimerase (LOC_OS02G54890.1), Homologues of NAD dependent epimerase/dehydratase family protein (LOC_OS08G03570.1), Homologues of NAD dependent epimerase/dehydratase family domain containing protein (LOC_OS03G16980.1), Homologues of UDP-glucuronate 4-epimerase (LOC_OS03G14540.1), Homologues of UEL-1, Homologues of NAD dependent epimerase/dehydratase family domain containing protein (LOC_OS03G17000.1), LOC114414709
  Homologues of UDP-glucuronate 4-epimerase (LOC_OS09G32670.1) = any of LOC114412882, LOC114382142, LOC114396477, LOC114422698
  Homologues of GDP-mannose 4,6 dehydratase 2 (LOC_OS06G04620.1) = any of LOC114373955, LOC114419919
  Homologues of UDP-glucuronate 4-epimerase (LOC_OS02G54890.1) = any of LOC114393126, LOC114394841
  Homologues of NAD dependent epimerase/dehydratase family protein (LOC_OS08G03570.1) = any of LOC114388195, LOC114367833, LOC114421801, LOC114413041
  Homologues of NAD dependent epimerase/dehydratase family domain containing protein (LOC_OS03G16980.1) = any of LOC114379527, LOC114388504, LOC114377677
  Homologues of UDP-glucuronate 4-epimerase (LOC_OS03G14540.1) = any of LOC114417336, LOC114405888
  Homologues of UEL-1 = any of LOC114388195, LOC114367833, LOC114421801, LOC114413041
  Homologues of NAD dependent epimerase/dehydratase family domain containing protein (LOC_OS03G17000.1) = any of LOC114383284, LOC114392258, LOC114396555
Leads on, in another pathway, to: GDP-L-fucose synthase

Genes (21): LOC114367833, LOC114373955, LOC114377677, LOC114379527, LOC114382142, LOC114383284, LOC114388195, LOC114388504, LOC114392258, LOC114393126, LOC114394841, LOC114396477, LOC114396555, LOC114405888, LOC114412882, LOC114413041, LOC114414709, LOC114417336, LOC114419919, LOC114421801, LOC114422698

Pathway: GDP-D-rhamnose biosynthesis
Plant Reactome R-GSO-1119428

Part of: Carbohydrate metabolism